Taurine and hypotaurine metabolism in unclassified Ruminococcaceae (metagenomic species pangenome msp_0784)
Subsystem of Gut microbiome atlas model msp_0784, a genome-scale metabolic model of unclassified Ruminococcaceae (metagenomic species pangenome msp_0784). It holds 3 reactions.
The model file names no subsystems; reactions are grouped by the subsystem or pathway that their identifiers have in BiGG, VMH, KEGG or MetaCyc, so a group may be only a fragment of its pathway.

reaction | equation | compartment | EC | gene rule | PMID
Acetyl-CoA:orthophosphate acetyltransferase | Phosphate + Acetyl-CoA + H+ <-> CoA + Acetylphosphate | cytosol | 2.3.1.8 | - | -
ATP:acetate phosphotransferase | ADP + Acetylphosphate -> ATP + Acetate + H+ | cytosol | 2.7.2.1, 2.7.2.15 | - | -
rxn01758 | H2O + NAD + 3-Sulfinoalanine -> NADH + H+ + L-Cysteate | cytosol | - | - | -